# ABC transporters - Methanobacterium ferruginis
KEGG pathway mfeg02010
Organism: Methanobacterium ferruginis (Prokaryotes > Archaea > Methanobacteriota > Methanobacterium)
The steps and any description are KEGG's general ones. This genome's genes are matched to them by orthology.
Only part of this genome's gene assignments is listed here.
Class: Environmental Information Processing > Membrane transport

The ATP-binding cassette (ABC) transporters form one of the largest known protein families, and are widespread in bacteria, archaea, and eukaryotes. They couple ATP hydrolysis to active transport of a wide variety of substrates such as ions, sugars, lipids, sterols, peptides, proteins, and drugs. The structure of a prokaryotic ABC transporter usually consists of three components; typically two integral membrane proteins each having six transmembrane segments, two peripheral proteins that bind and hydrolyze ATP, and a periplasmic (or lipoprotein) substrate-binding protein. Many of the genes for the three components form operons as in fact observed in many bacterial and archaeal genomes. On the other hand, in a typical eukaryotic ABC transporter, the membrane spanning protein and the ATP-binding protein are fused, forming a multi-domain protein with the membrane-spanning domain (MSD) and the nucleotide-binding domain (NBD).

## Interactions and regulation (reference wiring, genes placed by orthology)
* Orthophosphate is linked to the complex of GCM10025860_00830 [pstB] + GCM10025860_00840 [pstA] + GCM10025860_00860 [pstC] + GCM10025860_00760 [pstS]/GCM10025860_00870 [pstS]/GCM10025860_00880 [pstS] (relation type not given).
* Lipopolysaccharide is linked to the complex of GCM10025860_28500 [wzt] + GCM10025860_28510 [wzm] (relation type not given).
* Molybdate is linked to the complex of GCM10025860_09150 [modC] + GCM10025860_09170 [modB] + modA (relation type not given).
* Zinc cation is linked to the complex of GCM10025860_23470 [znuC] + GCM10025860_23460 [znuB] + GCM10025860_23480 [znuA] (relation type not given).
* Cobalt ion is linked to the complex of GCM10025860_15080 [cbiQ]/GCM10025860_17340 [cbiQ] + GCM10025860_15100 [cbiM]/GCM10025860_15450 [cbiM]/GCM10025860_17320 [cbiM] + GCM10025860_15060 [cbiO]/GCM10025860_15070 [cbiO]/GCM10025860_17360 [cbiO] + GCM10025860_15090 [cbiN]/GCM10025860_17330 [cbiN] (relation type not given).
* Nickel is linked to the complex of GCM10025860_15080 [cbiQ]/GCM10025860_17340 [cbiQ] + GCM10025860_15100 [cbiM]/GCM10025860_15450 [cbiM]/GCM10025860_17320 [cbiM] + GCM10025860_15060 [cbiO]/GCM10025860_15070 [cbiO]/GCM10025860_17360 [cbiO] (relation type not given).
* Biotin is linked to GCM10025860_12900 [bioY] (relation type not given).
* Biotin is linked to the complex of GCM10025860_15350 [ecfT]/GCM10025860_15720 [ecfT]/GCM10025860_15840 [ecfT] + GCM10025860_12900 [bioY] (relation type not given).

## Genes
* GCM10025860_15060: hypothetical protein [K02006]
* GCM10025860_15070: hypothetical protein [K02006]
* GCM10025860_17360: cobalt transporter ATP-binding subunit [K02006]
* GCM10025860_15100: cobalt transporter CbiM [K02007]
* GCM10025860_15450: cobalamin biosynthesis protein CobM [K02007]
* GCM10025860_17320: cobalamin biosynthesis protein CbiM [K02007]
* GCM10025860_15080: cobalt transporter [K02008]
* GCM10025860_17340: hypothetical protein [K02008]
* GCM10025860_15090: cobalt transporter CbiN [K02009]
* GCM10025860_17330: cobalt transporter CbiN [K02009]
* GCM10025860_09150: hypothetical protein [K02017; EC 7.3.2.5]
* GCM10025860_09170: molybdate ABC transporter permease [K02018]
* modA (GCM10025860_09180): molybdenum ABC transporter substrate-binding protein [K02020]
* GCM10025860_00830: phosphate ABC transporter ATP-binding protein [K02036; EC 7.3.2.1]
* GCM10025860_00860: phosphate ABC transporter permease subunit PstC [K02037]
* GCM10025860_00840: phosphate ABC transporter, permease protein PstA [K02038]
* GCM10025860_00760: phosphate-binding protein [K02040]
* GCM10025860_00870: phosphate-binding protein [K02040]
* GCM10025860_00880: phosphate-binding protein [K02040]
* GCM10025860_12900: biotin biosynthesis protein BioY [K03523]
* GCM10025860_28510: transport permease protein [K09690]
* GCM10025860_28500: teichoic acid ABC transporter ATP-binding protein [K09691; EC 7.5.2.14]
* GCM10025860_23480: adhesin [K09815]
* GCM10025860_23460: metal ABC transporter permease [K09816]
* GCM10025860_23470: zinc ABC transporter ATP-binding protein [K09817; EC 7.2.2.20]
* GCM10025860_15370: ABC transporter [K14698; EC 7.-.-.-]
* GCM10025860_15380: ABC transporter ATP-binding protein [K14698; EC 7.-.-.-]
* GCM10025860_15750: ABC transporter [K14698; EC 7.-.-.-]
* GCM10025860_15760: ABC transporter ATP-binding protein [K14699; EC 7.-.-.-]
* GCM10025860_15350: energy-coupling factor transporter transmembrane protein EcfT [K16785]
* GCM10025860_15720: hypothetical protein [K16785]
* GCM10025860_15840: hypothetical protein [K16785]
* GCM10025860_02500: multidrug ABC transporter ATP-binding protein [K18888]
* GCM10025860_02510: hypothetical protein [K18891]
